Isopentenyl diphosphate biosynthesis via DXP pathway in Mycoplana dimorpha

Class: Isoprenoid biosynthesis. Proteins placed by automatic annotation (unreviewed entries).

Sub-pathway: isopentenyl diphosphate from 1-deoxy-D-xylulose 5-phosphate
Step 1 of 6: 1-deoxy-D-xylulose-5-phosphate reductoisomerase (EC 1.1.1.267). Genes: dxr (C7449_103499, A0A2T5BBY2)
  2-C-methyl-D-erythritol 4-phosphate + NADP(+) = 1-deoxy-D-xylulose 5-phosphate + NADPH + H(+) [RHEA:13717]
Step 3 of 6: 4-(cytidine 5'-diphospho)-2-C-methyl-D-erythritol kinase (EC 2.7.1.148). Genes: ispE (C7449_10188, A0A2T5BHE8)
  4-CDP-2-C-methyl-D-erythritol + ATP = 4-CDP-2-C-methyl-D-erythritol 2-phosphate + ADP + H(+) [RHEA:18437]
Step 4 of 6: 2-C-methyl-D-erythritol 2,4-cyclodiphosphate synthase (EC 4.6.1.12); 2-C-methyl-D-erythritol 4-phosphate cytidylyltransferase (EC 2.7.7.60). Genes: ispDF (C7449_10460, A0A2T5B7Q9)
  4-CDP-2-C-methyl-D-erythritol 2-phosphate = 2-C-methyl-D-erythritol 2,4-cyclic diphosphate + CMP [RHEA:23864]
  2-C-methyl-D-erythritol 4-phosphate + CTP + H(+) = 4-CDP-2-C-methyl-D-erythritol + diphosphate [RHEA:13429]
Step 5 of 6: (E)-4-hydroxy-3-methylbut-2-enyl-diphosphate synthase (flavodoxin) (EC 1.17.7.3). Genes: ispG (C7449_103366, A0A2T5BBK0)
  (2E)-4-hydroxy-3-methylbut-2-enyl diphosphate + oxidized [flavodoxin] + H2O + 2 H(+) = 2-C-methyl-D-erythritol 2,4-cyclic diphosphate + reduced [flavodoxin] [RHEA:43604]
Step 6 of 6: 4-hydroxy-3-methylbut-2-enyl diphosphate reductase (EC 1.17.7.4). Genes: ispH (C7449_101152, A0A2T5BHM6)
  dimethylallyl diphosphate + 2 oxidized [2Fe-2S]-[ferredoxin] + H2O = (2E)-4-hydroxy-3-methylbut-2-enyl diphosphate + 2 reduced [2Fe-2S]-[ferredoxin] + 2 H(+) [RHEA:24825]
  isopentenyl diphosphate + 2 oxidized [2Fe-2S]-[ferredoxin] + H2O = (2E)-4-hydroxy-3-methylbut-2-enyl diphosphate + 2 reduced [2Fe-2S]-[ferredoxin] + 2 H(+) [RHEA:24488]
